A KEGG organism pathway
Organism: Cobetia amphilecti (Prokaryotes > Bacteria > other Gammaproteobacteria > Cobetia)
Genes are placed on KEGG's reference pathway by orthology. The organism may not use every step.

Reactions:
Palmitoyl-CoA => Hexadecanoic acid. Palmitoyl-CoA + H2O <=> CoA + Hexadecanoic acid (R01274, EC 3.1.2.2, 3.1.2.20, 3.1.2.-). Catalysed by acyl-CoA thioesterase I: LCW13_12990; acyl-CoA thioesterase II: LCW13_14900; acyl-CoA thioesterase: LCW13_17140.

The pathway described above: Biosynthesis of unsaturated fatty acids - Cobetia amphilecti
KEGG pathway camh01040
Class: Metabolism > Lipid metabolism
